Organism: Brassica rapa FPsc
Source: Brapa_fpscCyc enzyme list, placed on PMN pathways by enzyme name (computationally predicted pathway/genome database)

Steps:
1. H+ + phosphocholine + CTP => CDP-choline + diphosphate (EC 2.7.7.15)
   enzyme: CTP:phosphocholine cytidylyltransferase, encoded by Brara.I05453, Brara.C01642, Brara.A02011, Brara.E01932, Brara.E01427, Brara.E01133
2. a 1,2-diacyl-sn-glycerol + CDP-choline => a phosphatidylcholine + CMP + H+ (EC 2.7.8.2)
   enzyme: diacylglycerol cholinephosphotransferase, encoded by Brara.F03341, Brara.F00901, Brara.B03184, Brara.I05061
3. a phosphatidylcholine + H2O => a phosphatidate + choline + H+ (EC 3.1.4.4)
   enzyme: phosphatidylcholine cholineesterase, encoded by Brara.F02736, Brara.F02712, Brara.F00048, Brara.K01343, Brara.I02293, Brara.H01627, Brara.H00167, Brara.H00530, Brara.C02685, Brara.C02686, Brara.B02565, Brara.E02485, Brara.B01363, Brara.B03637, Brara.E02563, Brara.E01570, Brara.A03706, Brara.A03108, Brara.A00265, Brara.J00012

Genes (30): Brara.I05453, Brara.C01642, Brara.A02011, Brara.E01932, Brara.E01427, Brara.E01133, Brara.F03341, Brara.F00901, Brara.B03184, Brara.I05061, Brara.F02736, Brara.F02712, Brara.F00048, Brara.K01343, Brara.I02293, Brara.H01627, Brara.H00167, Brara.H00530, Brara.C02685, Brara.C02686, Brara.B02565, Brara.E02485, Brara.B01363, Brara.B03637, Brara.E02563, Brara.E01570, Brara.A03706, Brara.A03108, Brara.A00265, Brara.J00012

The pathway described above is: choline biosynthesis III

Identifier: PWY-3561
Pathway class: Choline Biosynthesis
Part of: superpathway of choline biosynthesis
Evidence in the reference record: computational

Summary (from the reference record of this pathway):
General information: Choline is a fundamental metabolite in plants because of its contribution to the synthesis of the membrane phospholipid phosphatidylcholine, which accounts for 40 to 60% of lipids in non-plastid plant membranes [PMID 12215503]. Choline is also a precursor for the formation of glycine betaine (glycine betaine biosynthesis III (plants)) in certain plants such as spinach, where this osmoprotectant is accumulated and confers also tolerance to salinity, drought, and other environmental stresses. In addition choline has been recognized as an essential nutrient for humans [PMID 11481443]. The choline biosynthetic pathway enables plants to decouple choline synthesis from lipid metabolism (Kennedy pathway - diacylglycerol and triacylglycerol biosynthesis) and provides them with the metabolic flexibility to adapt to environmental conditions where large and variable amounts of choline are beneficial for survival [PMID 11461929]. Pathway information: The first step in choline biosynthesis is the direct decarboxylation of serine to ethanolamine [PMID 11461929], which is catalyzed by a serine decarboxylase unique to plants [PMID 14634155]. Ethanolamine is widely recognized as the entrance compound to choline biosynthesis. The pathway variant displayed (nucleotide pathway) represents the biosynthetic route as found in diverse plant families. The synthesis of choline from ethanolamine may take place at three parallel pathways, where three consecutive N-methylation steps are carried out either on free-bases, phospho-bases [PMID 10799484], phosphatidyl-bases [PMID 11481443] or a mixture of the latter. The synthesis of intermediates on both the phospho-base and phosphatidyl-base level includes the nucleotide pathway via CDP-phosphoaminoalcohol and the methylation pathway. However, it has been pointed out that the synthesis of phosphatidylethanolamine and phosphatidylcholine is characterized by a high degree of interaction and furcation on the various levels of arising intermediates. Consequently, it has been assumed that the reactions embedded in the nucleotide and methylation pathways may be two characteristics of one overall phosphoaminoalcohol pathway for the formation of phosphatidylcholine in plants. The release of choline from the different pathway levels is also species-specific. Phosphocholine can either be directly dephosphorylated to release choline as observed in spinach [PMID 12232019] or incorporated into phosphatidylcholine with the subsequent release of choline, as in tobacco [PMID 10806254]. The latter reaction has been shown to be specifically catalyzed by phospholipase D (phospholipases) in castor bean [PMID 8051126]. Although a well-defined physiological role of phospholipase D (PLD) still await further research, progress has been made to assign some members of the heterogeneous family of PLD's to distinct cellular functions. The remaining enzymes involved in this pathway, phosphoaminoalcohol cytidylyltransferase and CDP-aminoalcohol phosphotransferase, cover a broader spectrum of substrates. This may be beneficial to process the heterogeneous mixture of possible substrates but it also indicates that the pathway flux is probably controlled more upstream.
